One subsystem of 2021364.4 (emmamglass/bacterialvaginosis_interactions), a genome-scale metabolic model of Bifidobacteriaceae bacterium N170: 12 reactions and 15 genes.
The model file names no subsystems; reactions are grouped by the subsystem or pathway that their identifiers have in BiGG, VMH, KEGG or MetaCyc, so a group may be only a fragment of its pathway.
Gene identifiers with a prefix, such as gva:HMPREF0424_0023, appear to be sequence matches in KEGG and can belong to other species.

- Glucose-1-phosphate + Amylose ⇌ Starch + Phosphate in the cytosol. 1,4-alpha-D-Glucan:orthophosphate alpha-D-glucosyltransferase (EC 2.4.1.1), encoded by gva:HMPREF0424_0023 or gva:HMPREF0424_0610 or gvg:HMPREF0421_20237 or gvh:HMPREF9231_1311 or gvg:HMPREF0421_21288 or cpf:CPF_1087 or thf:MA03_05655 or gvg:HMPREF0421_21227 or gvh:HMPREF9231_0024.
- beta-D-Glucose 1-phosphate ⇌ beta-D-Glucose 6-phosphate in the cytosol. beta-D-Glucose 1-phosphate 1,6-phosphomutase (EC 5.4.2.6), encoded by hqi:H9L05_16355.
- Brachiose + H2O ⇌ beta-D-Glucose + ALPHA-D-GLUCOSE in the cytosol. Isomaltose 6-alpha-D-glucanohydrolase (EC 3.2.1.10), encoded by gvh:HMPREF9231_0082.
- CELB + H2O ⇌ 2 beta-D-Glucose in the cytosol. Cellobiose Glucohydrolase (EC 3.2.1.21), encoded by now:GBF35_11770.
- Cellohexaose + H2O ⇌ Cellopentaose + beta-D-Glucose in the cytosol. 1,4-beta-D-Glucan glucohydrolase (EC 3.2.1.74), no gene assigned.
- H2O + Celloheptaose ⇌ beta-D-Glucose + Cellohexaose in the cytosol. 1,4-beta-D-Glucan glucohydrolase (EC 3.2.1.74), no gene assigned.
- H2O + Cellopentaose ⇌ Cellotetraose + beta-D-Glucose in the cytosol. 1,4-beta-D-Glucan glucohydrolase (EC 3.2.1.74), no gene assigned.
- H2O + Maltose ⇌ 2 ALPHA-D-GLUCOSE in the cytosol. maltose glucohydrolase (EC 3.2.1.20), encoded by gwc:GWCH70_0704.
- H2O + Sucrose ⇌ FRUCTOSE + ALPHA-D-GLUCOSE in the cytosol. R06088 (EC 3.2.1.20, 3.2.1.26, 3.2.1.48), encoded by gwc:GWCH70_0704.
- ATP + FRUCTOSE ⇌ ADP + H+ + 6-O-phosphonato-beta-D-fructofuranose in the cytosol. Hexokinase (EC 2.7.1.1, 2.7.1.4), encoded by gvh:HMPREF9231_0350.
- D-Glucoside + H2O ⇌ ROH + D-Glucose in the cytosol. D-Glucoside glucohydrolase (EC 3.2.1.21), encoded by now:GBF35_11770.
- Maltose ⇌ TRHL in the cytosol. Maltose alpha-D-glucosylmutase (EC 5.4.99.16), encoded by gvg:HMPREF0421_20243.

Subsystem: Starch and sucrose metabolism